# Styrene degradation - Pseudoalteromonas carrageenovora
KEGG pathway pcar00643
Organism: Pseudoalteromonas carrageenovora (Prokaryotes > Bacteria > other Gammaproteobacteria > Pseudoalteromonas)
Projected from a reference pathway through KEGG orthologs, so not all of it need apply to this organism.
Class: Metabolism > Xenobiotics biodegradation and metabolism

## Reactions
- Homogentisate => 4-Maleylacetoacetate. Homogentisate + Oxygen <=> 4-Maleylacetoacetate (R02519, EC 1.13.11.5). Catalysed by homogentisate 1,2-dioxygenase: PC2016_3415.
- 4-Maleylacetoacetate <=> 4-Fumarylacetoacetate (R03181, EC 5.2.1.2). Catalysed by maleylacetoacetate isomerase: PC2016_3416.
- 4-Fumarylacetoacetate => Fumarate + Acetoacetate. Acetoacetate + Fumarate <=> 4-Fumarylacetoacetate + H2O (R01364, EC 3.7.1.2). Catalysed by fumarylacetoacetase: PC2016_0952; fumarylacetoacetate (FAA) hydrolase: PC2016_2091.
- Acrylamide => Acrylic acid. Acrylic acid + Ammonia <=> Acrylamide + H2O (R05551, EC 3.5.1.4). Catalysed by amidase: PC2016_3341, PC2016_3573.
- 2-Hydroxy-6-oxoocta-2,4,7-trienoate => Acrylic acid + 2-Hydroxy-2,4-pentadienoate. 2-Hydroxy-6-oxoocta-2,4,7-trienoate + H2O <=> 2-Hydroxy-2,4-pentadienoate + Acrylic acid (R05362, EC 3.7.1.9). Catalysed by 2-hydroxymuconate-semialdehyde hydrolase: PC2016_1616.
- 2-Phenylacetamide => Phenylacetic acid. 2-Phenylacetamide + H2O <=> Phenylacetic acid + Ammonia (R02540, EC 3.5.1.4). Catalysed by amidase: PC2016_3341, PC2016_3573.
